Pathway: Quorum sensing - Pelagerythrobacter marinus
KEGG pathway pmas02024
Organism: Pelagerythrobacter marinus (Prokaryotes > Bacteria > Alphaproteobacteria > Pelagerythrobacter)
The steps and any description are KEGG's general ones. This genome's genes are matched to them by orthology.
Class: Cellular Processes > Cellular community - prokaryotes

Quorum sensing (QS) is a regulatory system that allows bacteria to share information about cell density and adjust gene expression accordingly. All QS bacteria produce and release chemical signal molecules called autoinducers (AIs) that increase in concentration as a function of cell density. The most commonly studied AIs belong to one of the following three categories: acylated homoserine lactones, also referred to as AI-1, used by Gram-negative bacteria; peptide signals, used by Gram-positive bacteria; and AI-2, used by both Gram-negative and Gram-positive bacteria. QS can be divided into at least 4 steps: production of AIs by the bacterial cell; release of AIs, either actively or passively, into the surrounding environment; recognition of AIs by specific receptors; and leading to changes in gene regulation once they exceed a threshold concentration. The processes controlled by QS include virulence, competence, conjugation, antibiotic production, motility, sporulation, and biofilm formation.

Interactions and regulation (reference wiring, genes placed by orthology):
Key: -> activation, -| inhibition, => induced expression, =| repressed expression, --- binding, -+- dissociation, ..> indirect effect, -/- lost interaction, ... state change.
qseC -> qseB (phosphorylation)
R-THMF is linked to lsrR (relation type not given)
lsrR =| lsrA; lsrB; lsrC; NCF86_15920 [lsrD]; lsrF; lsrG; lsrK; lsrR

Genes:
hfq (NCF86_05710): RNA chaperone Hfq [K03666]
NCF86_03195: chorismate-binding protein [K01657; EC 4.1.3.27]
NCF86_03180: aminodeoxychorismate/anthranilate synthase component II [K01658; EC 4.1.3.27]
NCF86_02735: 3-deoxy-7-phosphoheptulonate synthase class II [K01626; EC 2.5.1.54]
qseC (NCF86_16225): two-component system sensor histidine kinase QseC [K07645; EC 2.7.13.3]
qseB (NCF86_16230): two-component system response regulator QseB [K07666]
lsrB (NCF86_15925): autoinducer 2 ABC transporter substrate-binding protein LsrB [K10555]
lsrC (NCF86_15915): autoinducer 2 ABC transporter permease LsrC [K10556]
NCF86_15920: autoinducer 2 import system permease LsrD [K10557]
lsrA (NCF86_15910): autoinducer 2 ABC transporter ATP-binding protein LsrA [K10558]
lsrK (NCF86_15900): autoinducer-2 kinase [K11216; EC 2.7.1.189]
lsrR (NCF86_15905): transcriptional regulator LsrR [K11531]
lsrF (NCF86_15930): 3-hydroxy-5-phosphonooxypentane-2,4-dione thiolase [K08321; EC 2.3.1.245]
lsrG (NCF86_15935): (4S)-4-hydroxy-5-phosphonooxypentane-2,3-dione isomerase [K11530; EC 5.3.1.32]
trbB (NCF86_11250): P-type conjugative transfer ATPase TrbB [K20527; EC 7.4.2.8]
NCF86_11245: TrbC/VirB2 family protein [K20528]
NCF86_11240: VirB3 family type IV secretion system protein [K20529]
trbE (NCF86_11235): conjugal transfer protein TrbE [K20530; EC 7.4.2.8]
trbJ (NCF86_11230): P-type conjugative transfer protein TrbJ [K20266]
trbL (NCF86_11220): P-type conjugative transfer protein TrbL [K07344]
trbF (NCF86_11215): conjugal transfer protein TrbF [K20531]
trbG (NCF86_11210): P-type conjugative transfer protein TrbG [K20532]
NCF86_11205: conjugal transfer protein TraI [K20533]
NCF86_08190: crotonase/enoyl-CoA hydratase family protein [K13816]
NCF86_12720: long-chain fatty acid--CoA ligase [K01897; EC 6.2.1.3]
NCF86_12985: long-chain fatty acid--CoA ligase [K01897; EC 6.2.1.3]
NCF86_10575: AMP-binding protein [K01897; EC 6.2.1.3]
NCF86_13215: transcriptional repressor [K09823]
NCF86_10235: glycosyltransferase [K20327]
NCF86_10240: hypothetical protein [K20328]
ribA (NCF86_13750): GTP cyclohydrolase II [K01497; EC 3.5.4.25]
ribD (NCF86_10180): bifunctional diaminohydroxyphosphoribosylaminopyrimidine deaminase/5-amino-6-(5-phosphoribosylamino)uracil reductase RibD [K11752; EC 3.5.4.26, 1.1.1.193]
NCF86_05935: DMT family transporter [K09936]
NCF86_08965: efflux transporter outer membrane subunit [K18139]
NCF86_11885: ABC transporter substrate-binding protein [K02035]
yidC (NCF86_14900): membrane protein insertase YidC [K03217]
secE (NCF86_10385): preprotein translocase subunit SecE [K03073]
secG (NCF86_15505): preprotein translocase subunit SecG [K03075]
secG (NCF86_06690): preprotein translocase subunit SecG [K03075]
secY (NCF86_07390): preprotein translocase subunit SecY [K03076]
yajC (NCF86_06510): preprotein translocase subunit YajC [K03210]
secA (NCF86_03960): preprotein translocase subunit SecA [K03070; EC 7.4.2.8]
ftsY (NCF86_06240): signal recognition particle-docking protein FtsY [K03110]
secB (NCF86_15020): protein-export chaperone SecB [K03071]
ffh (NCF86_06800): signal recognition particle protein [K03106; EC 3.6.5.4]

Compounds on the reference map, across all species:
Oxygen; Orthophosphate; Sulfate; Succinate semialdehyde; 4-Aminobutanoate; L-Noradrenaline; L-Adrenaline; L-Fucose; N-Butyryl-L-homoserine lactone; N-(3-Oxooctanoyl)homoserine lactone; N-Heptanoylhomoserine lactone; N-(3-Hydroxy-7-cis-tetradecenoyl)homoserine lactone; 2-Heptyl-3-hydroxy-quinolone; AI-2; 3',5'-Cyclic diGMP; CAI-1; N-Acyl-L-homoserine lactone; cis-11-Methyl-2-dodecenoic acid; 2-Heptyl-4(1H)-quinolone; N-(4-Coumaroyl)-L-homoserine lactone; (4S)-4-Hydroxy-5-phosphooxypentane-2,3-dione; N-(3-Hydroxybutanoyl)-L-homoserine lactone; N-Hexanoyl-L-homoserine lactone; N-(3-Oxohexanoyl)-L-homoserine lactone; N-Octanoyl-L-homoserine lactone; N-3-Hydroxyoctanoyl-L-homoserine lactone; N-3-Oxo-dodecanoyl-L-homoserine lactone; cis-2-Dodecenoic acid; AIP-1; CSP; CSP; Blp; SHP2; SHP3; cCF10; iCF10; cAD1; iAD1; ComX pheromone; PhrA pentapeptide; PhrC pentapeptide; PhrE pentapeptide; PhrF pentapeptide; PhrG pentapeptide; PhrH pentapeptide; PhrK pentapeptide; NprX peptide; PapR peptide; AIP-2; AIP-3; AIP-4; AgrD peptide; AgrD1 peptide; GBAP; R-THMF

Related pathways:
Flagellar assembly
